Organism: Sphingobacterium deserti. Proteins placed by automatic annotation (unreviewed entries).

Sub-pathway: 7,8-dihydrofolate from 2-amino-4-hydroxy-6-hydroxymethyl-7,8-dihydropteridine diphosphate and 4-aminobenzoate
Step 1 of 2: dihydropteroate synthase (EC 2.5.1.15). Genes: DI53_0954 (A0A0B8T4V0)
  (7,8-dihydropterin-6-yl)methyl diphosphate + 4-aminobenzoate = 7,8-dihydropteroate + diphosphate [RHEA:19949]

Sub-pathway: 5,6,7,8-tetrahydrofolate from 7,8-dihydrofolate
Step 1 of 1: dihydrofolate reductase (EC 1.5.1.3). Genes: DI53_0604 (A0A0B8TBF1)
  (6S)-5,6,7,8-tetrahydrofolate + NADP(+) = 7,8-dihydrofolate + NADPH + H(+) [RHEA:15009]

Not placed at a step:
Other members. Genes: DI53_0425 (A0A0B8TAC7)

Pathway: tetrahydrofolate biosynthesis (cofactor biosynthesis) in Sphingobacterium deserti.
